Urate degradation in Loxia leucoptera

Class: Purine metabolism. Proteins placed by automatic annotation (unreviewed entries).

Sub-pathway: (S)-allantoin from urate
Step 1 of 3: factor independent urate hydroxylase (EC 1.7.3.3). Genes: Uox (LOXLEU_R13470, A0A7K9GZX5)
  urate + O2 + H2O = 5-hydroxyisourate + H2O2 [RHEA:21368]
